D-alanine biosynthesis in Ulvibacterium marinum

Class: Amino-acid biosynthesis. Proteins placed by automatic annotation (unreviewed entries).

Sub-pathway: D-alanine from L-alanine
Step 1 of 1: alanine racemase (EC 5.1.1.1). Genes: alr (D7Z94_03705, A0A3B0CFP8)
  L-alanine = D-alanine [RHEA:20249]
